Organism: Asparagus officinalis
Source: MapMan bin assignment (PLAZA 5.0)

Genes assigned to this bin (1):
- evm.TU.AsparagusV1_02.1021.V1.1

MapMan bin: Amino acid metabolism > biosynthesis > pyruvate family > pyruvate-derived amino acids > leucine > isopropylmalate isomerase heterodimer > large subunit
Identifier: 4.1.3.2.5.2.1
Parent bin: Amino acid metabolism > biosynthesis > pyruvate family > pyruvate-derived amino acids > leucine > isopropylmalate isomerase heterodimer
